A KEGG organism pathway
Organism: Sugiyamaella lignohabitans (Eukaryotes > Fungi > Ascomycetes > Dipodascomycetes)
The steps and any description are KEGG's general ones. This genome's genes are matched to them by orthology.

Reactions
  Succinate + Quinone => Fumarate + Hydroquinone. Quinone + Succinate <=> Hydroquinone + Fumarate (R02164, EC 1.3.5.1). Catalysed by succinate dehydrogenase (ubiquinone) flavoprotein subunit: SDH1 (AWJ20_4699); succinate dehydrogenase (ubiquinone) iron-sulfur subunit: SDH2 (AWJ20_2469); succinate dehydrogenase (ubiquinone) membrane anchor subunit: SHH4 (AWJ20_1350).
  Ubiquinone + NADH + H+ => Ubiquinol + NAD+. Ubiquinone + NADH + H+ + 4 H+ <=> Ubiquinol + NAD+ + 4 H+ (R11945, EC 7.1.1.2). Catalysed by NADH-ubiquinone oxidoreductase chain 3: AWJ20_5373; NADH-ubiquinone oxidoreductase chain 5: AWJ20_5368; NADH dehydrogenase (ubiquinone) Fe-S protein 1: AWJ20_245; NADH dehydrogenase (ubiquinone) Fe-S protein 2: AWJ20_4375; NADH dehydrogenase (ubiquinone) Fe-S protein 3: AWJ20_999; NADH dehydrogenase (ubiquinone) Fe-S protein 7: AWJ20_1021; NADH dehydrogenase (ubiquinone) Fe-S protein 8: NUO1 (AWJ20_4689); NADH dehydrogenase (ubiquinone) flavoprotein 1: AWJ20_1959; NADH dehydrogenase (ubiquinone) flavoprotein 2: AWJ20_976.
  Ubiquinone + Succinate <=> Ubiquinol + Fumarate (R13223, EC 1.3.5.1). Catalysed by succinate dehydrogenase (ubiquinone) flavoprotein subunit: SDH1; succinate dehydrogenase (ubiquinone) iron-sulfur subunit: SDH2.

Other genes on the map
  AWJ20_2688: NADH:ubiquinone oxidoreductase 18.4kD subunit [K03939]
  AWJ20_5010: hypothetical protein [K03949]
  AWJ20_2275: hypothetical protein [K03952]
  AWJ20_1071: putative mitochondrial Complex I, 40kd subunit [K03953]
  ACP1 (AWJ20_2316): Acp1p [K03955]
  ACP1 (AWJ20_3903): Acp1p [K03955]
  AWJ20_4377: putative mitochondrial Complex I, 17.2 kd subunit [K11352]
  AWJ20_1263: hypothetical protein [K11353]
  NDE1 (AWJ20_2380): NADH-ubiquinone reductase (H(+)-translocating) NDE1 [K03885; EC 1.6.5.9]
  NDE2 (AWJ20_3145): NADH-ubiquinone reductase (H(+)-translocating) NDE2 [K03885; EC 1.6.5.9]
  NDE1 (AWJ20_806): NADH-ubiquinone reductase (H(+)-translocating) NDE1 [K03885; EC 1.6.5.9]
  RIP1 (AWJ20_3707): ubiquinol--cytochrome-c reductase catalytic subunit RIP1 [K00411; EC 7.1.1.8]
  CYT1 (AWJ20_4282): ubiquinol--cytochrome-c reductase catalytic subunit CYT1 [K00413]
  QCR2 (AWJ20_2729): ubiquinol--cytochrome-c reductase subunit 2 [K00415]
  QCR6 (AWJ20_2080): ubiquinol--cytochrome-c reductase subunit 6 [K00416]
  QCR7 (AWJ20_1866): ubiquinol--cytochrome-c reductase subunit 7 [K00417]
  COX10 (AWJ20_114): Cox10p [K02257; EC 2.5.1.141]
  AWJ20_1272: hypothetical protein [K02263]
  COX5A (AWJ20_4857): cytochrome c oxidase subunit Va [K02263]
  COX4 (AWJ20_2692): cytochrome c oxidase subunit IV [K02265]
  COX13 (AWJ20_5106): cytochrome c oxidase subunit VIa [K02266]
  COX11 (AWJ20_1555): Cox11p [K02258]
  COX15 (AWJ20_5024): Cox15p [K02259; EC 1.17.99.9]
  CYC1 (AWJ20_4274): cytochrome c isoform 1 [K08738]
  ATP1 (AWJ20_5107): F1F0 ATP synthase subunit alpha [K02132]
  ATP2 (AWJ20_3525): F1F0 ATP synthase subunit beta [K02133; EC 7.1.2.2]
  ATP3 (AWJ20_1588): F1F0 ATP synthase subunit gamma [K02136]
  ATP16 (AWJ20_3505): F1F0 ATP synthase subunit delta [K02134]
  ATP5 (AWJ20_2134): F1F0 ATP synthase subunit 5 [K02137]
  ATP4 (AWJ20_750): F1F0 ATP synthase subunit 4 [K02127]
  OLI1 (AWJ20_5367): F0 ATP synthase subunit c [K02128]
  OLI1 (AWJ20_5394): F0 ATP synthase subunit c [K02128]
  ATP20 (AWJ20_4755): F1F0 ATP synthase subunit g [K02140]
  VMA1 (AWJ20_1002): H(+)-transporting V1 sector ATPase subunit A [K02145; EC 7.1.2.2]
  VMA2 (AWJ20_2960): H(+)-transporting V1 sector ATPase subunit B [K02147]
  VMA5 (AWJ20_3236): H(+)-transporting V1 sector ATPase subunit C [K02148]
  VMA8 (AWJ20_5190): H(+)-transporting V1 sector ATPase subunit D [K02149]
  VMA4 (AWJ20_4906): H(+)-transporting V1 sector ATPase subunit E [K02150]
  VMA7 (AWJ20_3107): H(+)-transporting V1 sector ATPase subunit F [K02151]
  VMA13 (AWJ20_2918): H(+)-transporting V1 sector ATPase subunit H [K02144]
  VPH1 (AWJ20_3320): H(+)-transporting V0 sector ATPase subunit a [K02154]
  VPH1 (AWJ20_417): H(+)-transporting V0 sector ATPase subunit a [K02154]
  VMA3 (AWJ20_3986): H(+)-transporting V0 sector ATPase subunit c [K02155]
  VMA6 (AWJ20_3194): H(+)-transporting V0 sector ATPase subunit d [K02146]
  PMA1 (AWJ20_2602): H(+)-exporting P2-type ATPase PMA1 [K01535; EC 7.1.2.1]
  PMA1 (AWJ20_4103): H(+)-exporting P2-type ATPase PMA1 [K01535; EC 7.1.2.1]
  IPP1 (AWJ20_1536): inorganic diphosphatase IPP1 [K01507; EC 3.6.1.1]
  IPP1 (AWJ20_2012): inorganic diphosphatase IPP1 [K01507; EC 3.6.1.1]

This pathway is Oxidative phosphorylation - Sugiyamaella lignohabitans.
KEGG pathway slb00190
Class: Metabolism > Energy metabolism
